MapMan bin: Cytoskeleton organisation > microfilament network > actin polymerisation > Arp2/3 actin polymerization initiation complex > component ArpC3
Species: Calamus simplicifolius
Database: MapMan bin assignment (PLAZA 5.0)
Identifier: 20.2.2.1.5
Parent bin: Cytoskeleton organisation > microfilament network > actin polymerisation > Arp2/3 actin polymerization initiation complex

Genes assigned to this bin (1):
- CALSI_Maker00023391
